Purine and Pyrimidine Biosynthesis in Cellulophaga tyrosinoxydans DSM 21164
Subsystem of EMBL GEMs Cellulophaga tyrosinoxydans DSM 21164, a genome-scale metabolic model of Cellulophaga tyrosinoxydans DSM 21164. It holds 23 reactions and 21 genes.
The model file names no subsystems; reactions are grouped by the subsystem or pathway that their identifiers have in BiGG, VMH, KEGG or MetaCyc, so a group may be only a fragment of its pathway.

reaction | equation | compartment | EC | gene rule | PMID
Adenylosuccinate synthase | L-Aspartate + GTP + IMP → N6-(1,2-Dicarboxyethyl)-AMP + GDP + 2 H+ + Phosphate | cytosol | 6.3.4.4 | WP_084062867.1 | -
Adenylsuccinate lyase | N6-(1,2-Dicarboxyethyl)-AMP ⇌ AMP + Fumarate | cytosol | 4.3.2.2 | WP_084063018.1 | -
Adenylosuccinate lyase | (S)-2-[5-Amino-1-(5-phospho-D-ribosyl)imidazole-4-carboxamido]succinate ⇌ 5-Amino-1-(5-Phospho-D-ribosyl)imidazole-4-carboxamide + Fumarate | cytosol | 4.3.2.2 | WP_084063018.1 | -
Phosphoribosylaminoimidazolecarboxamide formyltransferase | 10-Formyltetrahydrofolate + 5-Amino-1-(5-Phospho-D-ribosyl)imidazole-4-carboxamide ⇌ 5-Formamido-1-(5-phospho-D-ribosyl)imidazole-4-carboxamide + 5,6,7,8-Tetrahydrofolate | cytosol | 2.1.2.3 | WP_084060605.1 | -
IMP cyclohydrolase | H2O + IMP ⇌ 5-Formamido-1-(5-phospho-D-ribosyl)imidazole-4-carboxamide | cytosol | 3.5.4.10 | WP_084060605.1 | -
Phosphoribosylglycinamide formyltransferase | 10-Formyltetrahydrofolate + N1-(5-Phospho-D-ribosyl)glycinamide ⇌ N2-Formyl-N1-(5-phospho-D-ribosyl)glycinamide + H+ + 5,6,7,8-Tetrahydrofolate | cytosol | 2.1.2.2 | WP_084060298.1 | -
Phosphoribosylformylglycinamidine synthase | ATP + N2-Formyl-N1-(5-phospho-D-ribosyl)glycinamide + L-Glutamine + H2O → ADP + 2-(Formamido)-N1-(5-phospho-D-ribosyl)acetamidine + L-Glutamate + H+ + Phosphate | cytosol | 6.3.5.3 | WP_084063064.1 | -
Phosphoribosylaminoimidazole synthase | ATP + 2-(Formamido)-N1-(5-phospho-D-ribosyl)acetamidine → ADP + 5-amino-1-(5-phospho-D-ribosyl)imidazole + 2 H+ + Phosphate | cytosol | 6.3.3.1 | WP_084060037.1 or WP_084061398.1 | -
Aspartate carbamoyltransferase | L-Aspartate + Carbamoyl phosphate → N-Carbamoyl-L-aspartate + H+ + Phosphate | cytosol | 2.1.3.2 | WP_084061189.1 | -
Dihydroorotase | (S)-Dihydroorotate + H2O ⇌ N-Carbamoyl-L-aspartate + H+ | cytosol | 3.5.2.3 | WP_084060485.1 or WP_084060912.1 | -
CTP synthase (glutamine) | ATP + L-Glutamine + H2O + UTP → ADP + CTP + L-Glutamate + 2 H+ + Phosphate | cytosol | 6.3.4.2 | WP_084062752.1 | -
Dihydoorotic acid dehydrogenase (quinone8) | (S)-Dihydroorotate + Ubiquinone-8 → Orotate + Ubiquinol-8 | cytosol | - | WP_084061341.1 | -
Orotate phosphoribosyltransferase | Orotidine 5'-phosphate + Diphosphate ⇌ Orotate + 5-Phospho-alpha-D-ribose 1-diphosphate | cytosol | 2.4.2.10 | WP_084059313.1 | -
Glutamine phosphoribosyldiphosphate amidotransferase | L-Glutamine + H2O + 5-Phospho-alpha-D-ribose 1-diphosphate → L-Glutamate + Diphosphate + 5-Phospho-beta-D-ribosylamine | cytosol | 2.4.2.14 | WP_084060295.1 | -
Phosphoribosylglycinamide synthase | ATP + Glycine + 5-Phospho-beta-D-ribosylamine ⇌ ADP + N1-(5-Phospho-D-ribosyl)glycinamide + H+ + Phosphate | cytosol | 6.3.4.13 | WP_084060037.1 or WP_084061491.1 | -
Dihydroorotic acid (menaquinone-8) | (S)-Dihydroorotate + Menaquinone 8 → Menaquinol 8 + Orotate | cytosol | - | WP_084061341.1 | -
Dihydoorotic acid dehydrogenase  irreversible | (S)-Dihydroorotate + O2 → Hydrogen peroxide + Orotate | cytosol | 1.3.99.11 | WP_084061341.1 | -
IMP dehydrogenase | H2O + IMP + NAD+ → H+ + NADH + Xanthosine 5'-phosphate | cytosol | 1.1.1.205 | WP_084059851.1 or WP_084061334.1 | -
GMP synthase | ATP + Ammonium + Xanthosine 5'-phosphate → AMP + GMP + 2 H+ + Diphosphate | cytosol | 6.3.5.2 | WP_084062735.1 | -
Guanylate kinase  GMPdATP | DATP + GMP ⇌ DADP + GDP | cytosol | 2.7.4.8 | WP_084059925.1 | -
GMP synthase | ATP + L-Glutamine + H2O + Xanthosine 5'-phosphate → AMP + L-Glutamate + GMP + 2 H+ + Diphosphate | cytosol | 6.3.5.2 | WP_084062735.1 | -
Orotidine-5'-phosphate decarboxylase | H+ + Orotidine 5'-phosphate → CO2 + UMP | cytosol | 4.1.1.23 | WP_084061394.1 | -
Phosphoribosylaminoimidazolesuccinocarboxamide synthase | 5-amino-1-(5-phospho-D-ribosyl)imidazole-4-carboxylate + L-Aspartate + ATP → (S)-2-[5-Amino-1-(5-phospho-D-ribosyl)imidazole-4-carboxamido]succinate + ADP + H+ + Phosphate | cytosol | 6.3.2.6 | WP_084061047.1 | -